TRNA-queuosine biosynthesis in Bradyrhizobium ivorense

Class: tRNA modification. Proteins placed by automatic annotation (unreviewed entries).

Member: preQ1 synthase (EC 1.7.1.13). Genes: queF (CI1B_56610, A0A508TKM5)
  7-aminomethyl-7-carbaguanine + 2 NADP(+) = 7-cyano-7-carbaguanine + 2 NADPH + 3 H(+) [RHEA:13409]
Member: tRNA-guanosine(34) preQ1 transglycosylase (EC 2.4.2.29). Genes: tgt (CI1B_53160, A0A508TJL4)
  7-aminomethyl-7-carbaguanine + guanosine(34) in tRNA = 7-aminomethyl-7-carbaguanosine(34) in tRNA + guanine [RHEA:24104]
Member: S-adenosylmethionine:tRNA ribosyltransferase-isomerase (EC 2.4.99.17). Genes: queA (CI1B_53020, A0A508TJJ8)
  7-aminomethyl-7-carbaguanosine(34) in tRNA + S-adenosyl-L-methionine = epoxyqueuosine(34) in tRNA + adenine + L-methionine + 2 H(+) [RHEA:32155]
Member: epoxyqueuosine reductase (EC 1.17.99.6). Genes: queG_1 (CI1B_00890, A0A508SQX2)
  epoxyqueuosine(34) in tRNA + AH2 = queuosine(34) in tRNA + A + H2O [RHEA:32159]
